MapMan bin: RNA processing > pre-mRNA splicing > U2-type-intron-specific major spliceosome > U2 small nuclear ribonucleoprotein particle (snRNP) > pre-mRNA splicing factor (SF1)
Species: Vanilla planifolia
Database: MapMan bin assignment (PLAZA 5.0)
Identifier: 16.2.1.2.9
Parent bin: RNA processing > pre-mRNA splicing > U2-type-intron-specific major spliceosome > U2 small nuclear ribonucleoprotein particle (snRNP)

Genes assigned to this bin (3):
- HPP92_001513
- HPP92_011750
- HPP92_013610
